AGORA2 Proteus mirabilis AOUC 001: ROS detoxification
Organism: Proteus mirabilis AOUC 001
3 reactions and 5 genes.
Reactions are grouped by the subsystem they have in other AGORA2 strains.

1. Superoxide Dismutase, EC 1.15.1.1
   2 H+ + 2 superoxide => Hydrogen peroxide + O2  (cytoplasm)
   Genes: Proteus_mirabilis_AOUC_001__.RAST.CDS.4011 or Proteus_mirabilis_AOUC_001__.RAST.CDS.1746 or Proteus_mirabilis_AOUC_001__.RAST.CDS.1812

2. hydrogen peroxide reductase (thioredoxin), EC 1.11.1.7
   Hydrogen peroxide + Reduced thioredoxin => 2 H2O + Oxidized thioredoxin  (cytoplasm)
   Genes: Proteus_mirabilis_AOUC_001__.RAST.CDS.3721

3. Hydrogen-Peroxide:Hydrogen-Peroxide Oxidoreductase Ec:1.11.1.6
   2 Hydrogen peroxide => 2 H2O + O2  (cytoplasm)
   Genes: Proteus_mirabilis_AOUC_001__.RAST.CDS.1301